COPI-dependent Golgi-to-ER retrograde traffic

Organism: Rattus norvegicus
Source: Reactome R-RNO-6811434; GO: retrograde vesicle-mediated transport, Golgi to endoplasmic reticulum (GO:0006890)

Inferred computationally, by protein orthology, from the curated human pathway; names of forms and residue numbers follow that pathway's proteins.

Evidence (PubMed): 19854180, 23378591, 23732476, 25364732, 23873287, 9813082, 10469566, 24119662, 8001155

Parent pathway: Golgi-to-ER retrograde transport

Steps in order:

1. ARFGAPs stimulate ARF GTPase activity at the Golgi membrane
RAB1:GTP:GBF1:ARF:GTP:coatomer:p24 dimers:ARFGAPs:SEC22B:cargo [Golgi membrane] → GBF1(1-1860) [cytosol] + ARF:GDP [cytosol] + RAB1:GTP:coatomer:p24 dimers:SEC22B:cargo [transport vesicle] + ARFGAP1,2,3 [cytosol]
Catalysed by: RAB1:GTP:GBF1:ARF:GTP:coatomer:p24 dimers:ARFGAPs:SEC22B:cargo [Golgi membrane], guanyl-nucleotide exchange factor activity (active unit: ARFs)
Where:
  RAB1:GTP:GBF1:ARF:GTP:coatomer:p24 dimers:ARFGAPs:SEC22B:cargo = complex of Ghost homologue of SEC22B, p24 dimers, Golgi-to-ER cargo, RAB1:GTP:GBF1:ARF:GTP:coatomer, ARFGAP1,2,3
  p24 dimers = any of TMED10 dimer, TMED2 dimer, TMED3 dimer, TMED7 dimer, TMED9 dimer
  TMED10 dimer = complex of 2 TMED10
  TMED2 dimer = complex of 2 TMED2
  TMED3 dimer = complex of 2 TMED3
  TMED7 dimer = complex of 2 TMED7
  TMED9 dimer = complex of 2 TMED9
  Golgi-to-ER cargo = any of SURF4:p24 complex, KDELR1, KDELR2, KDELR3
  SURF4:p24 complex = complex of TMED9 dimer, TMED10 dimer, Ghost homologue of SURF4, TMED2 dimer
  RAB1:GTP:GBF1:ARF:GTP:coatomer = complex of RAB1:GTP:GBF1:ARF:GTP, coatomer
  RAB1:GTP:GBF1:ARF:GTP = complex of RAB1:GTP:GBF1, ARF:GTP
  RAB1:GTP:GBF1 = complex of GBF1(1-1859), RAB1:GTP
  RAB1:GTP = complex of GTP, RAB1
  RAB1 = any of RAB1B, RAB1A
  ARF:GTP = complex of GTP, ARFs
  ARFs = any of ARF4 {N-myristoylglycine at 2}, ARF5, ARF1, ARF3
  coatomer = complex of trimeric coatomer complex, tetrameric coatomer complex
  trimeric coatomer complex = complex of COPA, COPB2, COPE
  tetrameric coatomer complex = complex of COPG1,2, COPB1, COPZ1,2, ARCN1
  COPG1,2 = any of COPG2, COPG1
  COPZ1,2 = any of COPZ2, COPZ1
  ARFGAP1,2,3 = any of Arfgap2, Arfgap1, Arfgap3
  ARF:GDP = complex of GDP, ARFs
  RAB1:GTP:coatomer:p24 dimers:SEC22B:cargo = complex of RAB1:GTP, Ghost homologue of SEC22B, Golgi-to-ER cargo, coatomer, p24 dimers
Evidence (PubMed): 20637885, 19631211, 8253837
Followed by: step 2

2. Retrograde COPI vesicles bind kinesin and microtubules
Kinesins:microtubule [cytosol] + RAB1:GTP:coatomer:p24 dimers:SEC22B:cargo [transport vesicle] → RAB1:GTP:coatomer:p24 dimers:SEC22B:kinesins:microtubules [transport vesicle]
Where:
  Kinesins:microtubule = complex of Kinesins, Microtubule
  Kinesins = any of Kinesin-1, Kinesin-2, Kinesin-3 dimers, Chromokinesin dimers, Kinesin-5 homotetramer, Centralspindlin, KIF18A dimer, CENP-E dimer, KIF26A, KIF15 dimer, Kinesin-13 dimers, KIF1C, KIF1A, KIF26B, KIF12, KIF13B, KIF16B, KIF18B, KIF19, KIF1B, KIF20B, KIF21A, KIF21B, KIF27, KIF28P, KIF6, KIFC2, KIF9 dimer, Kinesin-14
  Kinesin-1 = complex of 2 KLC1,KLC2,KLC3,KLC4, 2 Kinesin-1 heavy chain
  KLC1,KLC2,KLC3,KLC4 = any of KLC1, KLC2, KLC3, KLC4
  Kinesin-1 heavy chain = any of KIF5A, KIF5B
  Kinesin-2 = complex of KIFAP3, KIF3A partners, KIF3A
  KIF3A partners = any of KIF3B, KIF3C
  Kinesin-3 dimers = any of KIF3A dimer, KIF3B dimer
  KIF3A dimer = complex of 2 KIF3A
  KIF3B dimer = complex of 2 KIF3B
  Chromokinesin dimers = any of Kinesin-10, Kinesin-4 homodimers
  Kinesin-10 = complex of 2 KIF22
  Kinesin-4 homodimers = any of KIF4A homodimer, KIF4B homodimer
  KIF4A homodimer = complex of 2 KIF4A
  KIF4B homodimer = complex of 2 Homologues of KIF4B
  Homologues of KIF4B = any of KIF4B, KIF4B (Kif4a)
  Kinesin-5 homotetramer = complex of 4 KIF11
  Centralspindlin = complex of 2 Racgap1, 2 Kinesin-6
  Kinesin-6 = any of KIF23, B1WC01
  KIF18A dimer = complex of 2 KIF18A
  CENP-E dimer = complex of 2 CENPE
  KIF15 dimer = complex of 2 KIF15
  Kinesin-13 dimers = any of KIF2A dimer, KIF2B dimer, MCAK dimer
  KIF2A dimer = complex of 2 KIF2A
  KIF2B dimer = complex of 2 KIF2B
  MCAK dimer = complex of 2 KIF2C
  KIF9 dimer = complex of 2 KIF9
  Kinesin-14 = complex of 2 KIFC1
  Microtubule = complex of 13 Microtubule protofilament
  RAB1:GTP:coatomer:p24 dimers:SEC22B:kinesins:microtubules = complex of Kinesins:microtubule, RAB1:GTP:coatomer:p24 dimers:SEC22B:cargo
Evidence (PubMed): 17113389, 7844144, 20136777
Followed by: step 3

3. Retrograde vesicle is tethered at the ER by the NRZ complex and t-SNAREs
RAB1:GTP:coatomer:p24 dimers:SEC22B:kinesins:microtubules [transport vesicle] + STX18:USE1L:BNIP1 [endoplasmic reticulum membrane] + NBAS:RINT1:ZW10 [cytosol] → Kinesins:microtubule [cytosol] + RAB1:GTP:coatomer:p24 dimers:SEC22B:cargo:NBAS:RINT1:ZW10:STX18:USE1L:BNIP1 [endoplasmic reticulum membrane]
Where:
  STX18:USE1L:BNIP1 = complex of USE1, BNIP1, STX18
  NBAS:RINT1:ZW10 = complex of NBAS, RINT1, ZW10
  RAB1:GTP:coatomer:p24 dimers:SEC22B:cargo:NBAS:RINT1:ZW10:STX18:USE1L:BNIP1 = complex of STX18:USE1L:BNIP1, RAB1:GTP, Ghost homologue of SEC22B, coatomer, Golgi-to-ER cargo, p24 dimers, NBAS:RINT1:ZW10
Evidence (PubMed): 20005805, 11493604, 14504276, 19369418, 11739780, 21550981, 22013193, 16571679, 20462495, 20534429, 19758564, 25364732, 15029241, 15272311
Followed by: step 4

4. COPI vesicle uncoating at the ER
RAB1:GTP:coatomer:p24 dimers:SEC22B:cargo:NBAS:RINT1:ZW10:STX18:USE1L:BNIP1 [endoplasmic reticulum membrane] → SEC22B:STX18:USE1L:BNIP1 [endoplasmic reticulum membrane] + Golgi-to-ER cargo [endoplasmic reticulum membrane] + p24 dimers [endoplasmic reticulum membrane] + coatomer [cytosol] + RAB1:GDP [cytosol]
Where:
  SEC22B:STX18:USE1L:BNIP1 = complex of STX18:USE1L:BNIP1, Ghost homologue of SEC22B
  RAB1:GDP = complex of GDP, RAB1
Evidence (PubMed): 20005805, 19758564, 19151722, 23396477
Followed by: step 5

5. NSF and SNAPs bind cis-SNARE at the ER membrane
NSF hexamer [cytosol] + SEC22B:STX18:USE1L:BNIP1 [endoplasmic reticulum membrane] + 3 SNAPs [cytosol] → SEC22B:STX18:USE1:BNIP1L:3xSNAPs:NSF hexamer [endoplasmic reticulum membrane]
Where:
  NSF hexamer = complex of 6 NSF
  SNAPs = any of NAPA, NAPB, NAPG
  SEC22B:STX18:USE1:BNIP1L:3xSNAPs:NSF hexamer = complex of NSF hexamer, STX18:USE1L:BNIP1, Ghost homologue of SEC22B, 3 SNAPs
Evidence (PubMed): 8620540, 19164740, 16912714, 8221884

6. RAB:GTP recruits GBF1 to the Golgi membrane
GBF1(1-1860) [cytosol] + RAB1:GTP [Golgi membrane] → RAB1:GTP:GBF1 [Golgi membrane]
Evidence (PubMed): 18524849, 12047556, 22013193, 15813748, 16030262, 16633337, 17429068, 17956946, 16926190
Followed by: step 7

7. GBF1 recruits ARF:GDP to the Golgi
RAB1:GTP:GBF1 [Golgi membrane] + ARF:GDP [cytosol] → RAB1:GTP:GBF1:ARF:GDP [Golgi membrane]
Where:
  RAB1:GTP:GBF1:ARF:GDP = complex of RAB1:GTP:GBF1, ARF:GDP
Evidence (PubMed): 18524849, 22013193, 16030262, 16633337, 17429068, 20357002
Followed by: step 8

8. GBF1 stimulates nucleotide exchange on ARF
RAB1:GTP:GBF1:ARF:GDP [Golgi membrane] + GTP [cytosol] → RAB1:GTP:GBF1:ARF:GTP [Golgi membrane] + GDP [cytosol]
Catalysed by: RAB1:GTP:GBF1:ARF:GDP [Golgi membrane], guanyl-nucleotide exchange factor activity (active unit: ARFs)
Evidence (PubMed): 15616190, 12047556, 22013193, 15813748, 17956946
Followed by: step 9

9. Active ARF recruits coatomer to the Golgi
RAB1:GTP:GBF1:ARF:GTP [Golgi membrane] + coatomer [cytosol] → RAB1:GTP:GBF1:ARF:GTP:coatomer [Golgi membrane]
Evidence (PubMed): 17451557, 1898986, 9751720, 10921873, 22304919, 17360540, 22013193, 1957170, 1631136, 9114004, 1680566, 10318838, 16940185, 8132710, 8505331, 21844168, 16926190

Members (79): Arcn1, Arf1, Arf3, Arf4, Arf5, Arfgap1, Arfgap2, Arfgap3, B1WC01, Bnip1, Cenpe, Copa, Copb1, Copb2, Cope, Copg1, Copg2, Copz1, Copz2, Gbf1, Kdelr1, Kdelr2, Kdelr3, Kif11, Kif12, Kif13b, Kif15, Kif16b, Kif18a, Kif18b, Kif19, Kif1a, Kif1b, Kif1c, Kif20b, Kif21a, Kif21b, Kif22, Kif23, Kif26a, Kif26b, Kif27, Kif28, Kif2a, Kif2b, Kif2c, Kif3a, Kif3b, Kif3c, Kif4a, Kif4b, Kif5a, Kif5b, Kif6, Kif9, Kifap3, Kifc1, Kifc2, Klc1, Klc2, Klc3, Klc4, Napa, Napb, Napg, Nbas, Nsf, Rab1a, Rab1b, Racgap1, Rint1, Stx18, Tmed10, Tmed2, Tmed3, Tmed7, Tmed9, Use1, Zw10